Organism: Bos taurus

Inferred computationally, by protein orthology, from the curated human pathway; names of forms and residue numbers follow that pathway's proteins.

Steps, following the curated links (steps without a link are placed after those that make their inputs):

(1) IL34 dimerizes
2 IL34 → IL34 dimer
Takes place in: extracellular region
Where:
  IL34 dimer = complex of 2 IL34
PMID: 18467591, 22579672, 22483114, 20051473
Followed by: step 2

(2) IL34 dimer binds SDC1
IL34 dimer [extracellular region] + SDC1 [plasma membrane] → IL34 dimer:SDC1 [plasma membrane]
Where:
  IL34 dimer:SDC1 = complex of IL34 dimer, SDC1
PMID: 25662098
Followed by: step 3

(3) IL34 dimer:SDC1 binds CSF1R
CSF1R + IL34 dimer:SDC1 → IL34 dimer:SDC1:CSF1R
Takes place in: plasma membrane
Where:
  IL34 dimer:SDC1:CSF1R = complex of CSF1R, IL34 dimer:SDC1
PMID: 25662098

(4) IL34 dimer binds CSF1R
IL34 dimer [extracellular region] + CSF1R [plasma membrane] → CSF1R:IL34 dimer [plasma membrane]
Where:
  CSF1R:IL34 dimer = complex of IL34 dimer, CSF1R
PMID: 18467591, 22579672, 23478061, 22483114

(5) IL34 dimer binds PTPRZ1
IL34 dimer [extracellular region] + PTPRZ1 [plasma membrane] → IL34 dimer:PTPRZ1 [plasma membrane]
Where:
  IL34 dimer:PTPRZ1 = complex of IL34 dimer, PTPRZ1
PMID: 23744080

(6) IL34 binds CSF1
IL34 + CSF1 → IL34:CSF1
Takes place in: extracellular region
Where:
  IL34:CSF1 = complex of IL34, CSF1
PMID: 26095744
Followed by: step 7

(7) IL34:CSF1 binds CSF1R
IL34:CSF1 [extracellular region] + CSF1R [plasma membrane] → IL34:CSF1:CSF1R [plasma membrane]
Where:
  IL34:CSF1:CSF1R = complex of IL34:CSF1, CSF1R
PMID: 26095744

(8) CSF3R binds CSF3 dimer
CSF3R [plasma membrane] + CSF3 dimer [extracellular region] → CSF3 dimer:CSF3R [plasma membrane]
Where:
  CSF3 dimer = complex of 2 CSF3
  CSF3 dimer:CSF3R = complex of CSF3R, CSF3 dimer
PMID: 10537111, 2147944, 11957189, 18400509, 22053285, 16720384, 16492764, 7805849
Followed by: step 9

(9) CSF3 dimer:CSFR binds CSFR
CSF3R + CSF3 dimer:CSF3R → CSF3 dimer:2xCSF3R
Takes place in: plasma membrane
Where:
  CSF3 dimer:2xCSF3R = complex of CSF3R, CSF3 dimer:CSF3R
PMID: 10537111, 16720384, 16492764

(10) TXLNA (IL14) binds syntaxin1A
TXLNA [cytosol] + STX1A [plasma membrane] → TXLNA:STX1A [plasma membrane]
Inhibited by: STXA1:SNAP25,STXBP2, VAMP2 [plasma membrane]
Where:
  TXLNA:STX1A = complex of TXLNA, STX1A
  STXA1:SNAP25,STXBP2, VAMP2 = complex of SNAP25,STXBP2, VAMP2, STX1A
  SNAP25,STXBP2, VAMP2 = any of SNAP25 {S-palmitoyl-L-cysteine at 85, S-palmitoyl-L-cysteine at 88, S-palmitoyl-L-cysteine at 90, S-palmitoyl-L-cysteine at 92}, STXBP2, VAMP2
PMID: 12558796, 17015757, 8327514

(11) IFNL1 binds IL10RB:TYK2 and IFNLR1:JAK1
G3MZC4 [extracellular region] + IL10RB:TYK2 [plasma membrane] + IFNLR1:JAK1 [plasma membrane] → IFNL1:IFNLR1:JAK1:IL10RB:TYK2 [plasma membrane]
Where:
  IL10RB:TYK2 = complex of TYK2, IL10RB
  IFNLR1:JAK1 = complex of JAK1, IFNLR1
  IFNL1:IFNLR1:JAK1:IL10RB:TYK2 = complex of G3MZC4, IL10RB:TYK2, IFNLR1:JAK1
PMID: 12483210, 12469119, 15166220, 21716315, 23291588, 20712454
Follows, from another pathway: IL10RB binds TYK2; JAK1 binds IFNLR1
Leads on, in another pathway, to: IFNL1:IFNLR1:JAK1:IL10RB:TYK2 phosphorylates JAK1,TYK2

(12) TXLNA (IL14) binds syntaxin3
STX3 [plasma membrane] + TXLNA [cytosol] → TXLNA:STX3 [plasma membrane]
Where:
  TXLNA:STX3 = complex of STX3, TXLNA
PMID: 12558796, 17015757, 8327514

(13) Interleukin-32 binds proteinase-3
A0A3Q1N1U2 + PRTN3 → IL32:PRTN3
Takes place in: cytosol
Where:
  IL32:PRTN3 = complex of A0A3Q1N1U2, PRTN3
PMID: 19137064, 15664165, 16488976

(14) TXLNA (IL14) binds syntaxin4
TXLNA [cytosol] + STX4 [plasma membrane] → TXLNA:STX4 [plasma membrane]
Where:
  TXLNA:STX4 = complex of TXLNA, STX4
PMID: 12558796, 17015757, 8327514

Members (21): A0A3Q1N1U2, CSF1, CSF1R, CSF3, CSF3R, G3MZC4, IFNLR1, IL10RB, IL34, JAK1, PRTN3, PTPRZ1, SDC1, SNAP25, STX1A, STX3, STX4, STXBP2, TXLNA, TYK2, VAMP2

Pathway: Other interleukin signaling
Reactome R-BTA-449836; GO: cytokine-mediated signaling pathway (GO:0019221)

Part of: Signaling by Interleukins

PMID: 21377040